MET promotes cell motility

Organism: Bos taurus
Source: Reactome R-BTA-8875878

Inferred computationally, by protein orthology, from the curated human pathway; names of forms and residue numbers follow that pathway's proteins.

PMID: 10521801, 24814316, 10753869, 8384622, 16782899, 24518591, 16849525, 12006644, 11478803

Part of: Signaling by MET
Child pathways:
- MET activates RAP1 and RAC1
- MET activates PTK2 signaling
- MET interacts with TNS proteins

Participating genes (sub-pathways included) (17): A0A3Q1MAA1, CRK, DOCK7, G3N016, GAB1, GRB2, HGF, ITGA2, ITGA3, ITGB1, MET, RAP1A, RAP1B, RAPGEF1, SRC, TNS3, TNS4